Biotin biosynthesis in Sphaceloma murrayae

Class: Cofactor biosynthesis. Proteins placed by automatic annotation (unreviewed entries).

Other members. Genes: CAC42_5552 (A0A2K1QYH6), CAC42_1119 (A0A2K1R247)
